MapMan bin: Coenzyme metabolism > chlorophyll metabolism > chlorophyll biosynthesis > Mg-protoporphyrin IX monomethylester cyclase complex > scaffolding component LCAA
Species: Glycine max
Database: MapMan bin assignment (MapMan store resource 533)
Identifier: 7.13.1.3.2
Parent bin: Coenzyme metabolism > chlorophyll metabolism > chlorophyll biosynthesis > Mg-protoporphyrin IX monomethylester cyclase complex

Genes assigned to this bin (2):
- LOC100778483 (uncharacterized LOC100778483)
- LOC100807863 (uncharacterized LOC100807863)
